Dimethylallyl diphosphate biosynthesis in Citrus sinensis

Class: Isoprenoid biosynthesis. Proteins placed by automatic annotation (unreviewed entries).

Sub-pathway: dimethylallyl diphosphate from isopentenyl diphosphate
Step 1 of 1: isopentenyl-diphosphate Delta-isomerase (EC 5.3.3.2). Genes: CISIN_1g022053mg (A0A067EG43)
  isopentenyl diphosphate = dimethylallyl diphosphate [RHEA:23284]

Not placed at a step:
Other members. Genes: CISIN_1g022053mg (A0A067EFT7)
